MapMan bin: Protein biosynthesis > translation initiation > Pre-Initiation Complex (PIC) module > eIF2 Met-tRNA binding factor activity > eIF2-alpha kinase co-activator (ILITHYIA/GCN1)
Species: Miscanthus sinensis
Database: MapMan bin assignment (PLAZA 5.0)
Identifier: 17.4.1.2.6
Parent bin: Protein biosynthesis > translation initiation > Pre-Initiation Complex (PIC) module > eIF2 Met-tRNA binding factor activity

Genes assigned to this bin (2):
- Misin02G087800
- Misin12G273700
